Aromatic amino acid biosynthesis in Alkalicoccobacillus gibsonii FJAT-10019

Genome GCA_001719185.1 (Bacilli); 18 of 23 orthologous groups present.

- AroGA, 3-deoxy-D-arabino-heptulosonate 7-phosphate (DAHP) synthase (COG2876; EC 2.5.1.54): BGM20_08840 (AOL33000.1, 358 aa)
  D-erythrose 4-phosphate + phosphoenolpyruvate + H2O = 7-phospho-2-dehydro-3-deoxy-D-arabino-heptonate + phosphate
- AroB, 3-dehydroquinate synthetase (COG0337; EC 4.2.3.4): BGM20_05065 (AOL30031.1, 362 aa)
  7-phospho-2-dehydro-3-deoxy-D-arabino-heptonate = 3-dehydroquinate + phosphate
- AroD, 3-dehydroquinate dehydratase (COG0710; EC 4.2.1.10): BGM20_05265 (AOL30067.1, 255 aa)
  3-dehydroquinate = 3-dehydroshikimate + H2O
- AroQ, 3-dehydroquinate dehydratase (COG0757; EC 4.2.1.10): BGM20_05995 (AOL30202.1, 148 aa)
  3-dehydroquinate = 3-dehydroshikimate + H2O
- AroE, Shikimate 5-dehydrogenase (COG0169; EC 1.1.1.25): BGM20_06610 (AOL30320.1, 280 aa)
  shikimate + NADP(+) = 3-dehydroshikimate + NADPH + H(+)
- AroA, 5-enolpyruvylshikimate-3-phosphate synthase (COG0128; EC 2.5.1.19): BGM20_05015 (AOL32973.1, 428 aa)
  3-phosphoshikimate + phosphoenolpyruvate = 5-O-(1-carboxyvinyl)-3-phosphoshikimate + phosphate
- AroC, Chorismate synthase (COG0082; EC 4.2.3.5): BGM20_05070 (AOL30032.1, 390 aa)
  5-O-(1-carboxyvinyl)-3-phosphoshikimate = chorismate + phosphate
- PheA, Chorismate mutase (COG1605; EC 5.4.99.5): BGM20_08840 (AOL33000.1, 358 aa)
  chorismate = prephenate
- AroH, Chorismate mutase AroH (COG4401; EC 5.4.99.5): BGM20_05060 (AOL30030.1, 127 aa)
  chorismate = prephenate
- PheA2, Prephenate dehydratase (COG0077; EC 4.2.1.51): BGM20_07870 (AOL30553.1, 285 aa), BGM20_13130 (AOL31512.1, 204 aa)
  prephenate + H(+) = 3-phenylpyruvate + CO2 + H2O
- TyrA, Prephenate dehydrogenase (COG0287; EC 1.3.1.12): BGM20_05020 (AOL30022.1, 371 aa)
  prephenate + NAD(+) = 3-(4-hydroxyphenyl)pyruvate + CO2 + NADH
- TrpE, Anthranilate/para-aminobenzoate synthases component I (COG0147): BGM20_05055 (AOL30029.1, 515 aa), BGM20_15235 (AOL31893.1, 470 aa)
- PabA, Anthranilate/para-aminobenzoate synthase component II (glutamine amidotransferase) (COG0512): BGM20_15240 (AOL31894.1, 194 aa)
- TrpD, Anthranilate phosphoribosyltransferase glycosyltransferase domain (COG0547; EC 2.4.2.18): BGM20_05050 (AOL30028.1, 338 aa)
  N-(5-phospho-beta-D-ribosyl)anthranilate + diphosphate = 5-phospho-alpha-D-ribose 1-diphosphate + anthranilate
- TrpF, Phosphoribosylanthranilate isomerase (COG0135; EC 5.3.1.24): BGM20_05040 (AOL30026.1, 215 aa)
  N-(5-phospho-beta-D-ribosyl)anthranilate = 1-(2-carboxyphenylamino)-1-deoxy-D-ribulose 5-phosphate
- TrpC, Indole-3-glycerol phosphate synthase (COG0134; EC 4.1.1.48): BGM20_05045 (AOL30027.1, 250 aa)
  1-(2-carboxyphenylamino)-1-deoxy-D-ribulose 5-phosphate + H(+) = (1S,2R)-1-C-(indol-3-yl)glycerol 3-phosphate + CO2 + H2O
- TrpA, Tryptophan synthase alpha chain (COG0159; EC 4.2.1.20): BGM20_05030 (AOL30024.1, 267 aa)
  (1S,2R)-1-C-(indol-3-yl)glycerol 3-phosphate + L-serine = D-glyceraldehyde 3-phosphate + L-tryptophan + H2O
- TrpB, Tryptophan synthase beta chain (COG0133; EC 4.2.1.20): BGM20_05035 (AOL30025.1, 400 aa)
  (1S,2R)-1-C-(indol-3-yl)glycerol 3-phosphate + L-serine = D-glyceraldehyde 3-phosphate + L-tryptophan + H2O
Not found in this genome: AroG1 (COG0722), AroG2 (COG3200), AroK (COG0703), AroK2 (COG1685), TrpB2 (COG1350)
